Glycine biosynthesis in Marinomonas alcarazii

Class: Amino-acid biosynthesis. Proteins placed by automatic annotation (unreviewed entries).

Sub-pathway: glycine from L-serine
Step 1 of 1: glycine hydroxymethyltransferase (EC 2.1.2.1). Genes: glyA (DFP75_101957, A0A318V866)
  (6R)-5,10-methylene-5,6,7,8-tetrahydrofolate + glycine + H2O = (6S)-5,6,7,8-tetrahydrofolate + L-serine [RHEA:15481]
